Organism: Candidate division TM6 bacterium GW2011 GWF2 28 16, genome GCA_001029715.1 (Other_Bacteria); 10 of 11 orthologous groups of one pathway present.

- MurA, UDP-N-acetylglucosamine enolpyruvyl transferase (COG0766; EC 2.5.1.7): US01_C0001G0566 (AKM81515.1, 442 aa)
- MurB, UDP-N-acetylmuramate dehydrogenase (COG0812; 1.3.1.98): US01_C0001G0567 (AKM81516.1, 320 aa)
- MurC, UDP-N-acetylmuramate-alanine ligase (COG0773; EC 6.3.2.8): US01_C0001G0659 (AKM81593.1, 460 aa)
- MurD, UDP-N-acetylmuramoylalanine-D-glutamate ligase (COG0771; EC 6.3.2.9): US01_C0001G0885 (AKM81804.1, 899 aa)
- MurE, UDP-N-acetylmuramyl tripeptide synthase (COG0769; EC 6.3.2.13): US01_C0001G0658 (AKM81592.1, 418 aa)
- MurF, UDP-N-acetylmuramyl pentapeptide synthase (COG0770; EC 6.3.2.10): US01_C0001G0886 (AKM81805.1, 460 aa)
- Rfe, UDP-N-acetylmuramyl pentapeptide phosphotransferase/UDP-N-acetylglucosamine-1-phosphate transferase (COG0472; EC 2.7.8.13): US01_C0001G0413 (AKM81364.1, 351 aa), US01_C0001G0565 (AKM81514.1, 347 aa)
- MurG, UDP-N-acetylglucosamine:LPS N-acetylglucosamine transferase (COG0707; EC 2.4.1.227): US01_C0001G0059 (AKM81023.1, 368 aa), US01_C0001G0563 (AKM81512.1, 376 aa)
- DdlA, D-alanine-D-alanine ligase (COG1181; EC 6.3.2.4): US01_C0001G0145 (AKM81105.1, 374 aa), US01_C0001G0285 (AKM81241.1, 337 aa)
- Alr, Alanine racemase (COG0787; EC 5.1.1.1): US01_C0001G0573 (AKM81522.1, 370 aa)
Not found in this genome: MurI (COG0796)

Pathway or system: Mureine biosynthesis.
